UDP-alpha-D-xylose biosynthesis in Gossypium barbadense

Class: Nucleotide-sugar biosynthesis. Proteins placed by automatic annotation (unreviewed entries).

Sub-pathway: UDP-alpha-D-xylose from UDP-alpha-D-glucuronate
Step 1 of 1: UDP-glucuronate decarboxylase (EC 4.1.1.35). Genes: ES319_A10G235100v1 (A0A2P5Y0N8), ES319_A03G048800v1 (A0A2P5YS72), ES319_D10G256600v1 (A0A5J5PWA1), ES319_D08G089300v1 (A0A5J5QDH9), ES319_D05G098100v1 (A0A5J5RB86), ES319_D04G070300v1 (A0A5J5RST5), ES319_D03G150100v1 (A0A5J5S4Z1), ES319_A05G101200v1 (A0A5J5VN10), ES319_A05G370400v1 (A0A5J5VZA5)
  UDP-alpha-D-glucuronate + H(+) = UDP-alpha-D-xylose + CO2 [RHEA:23916]

Not placed at a step:
Other members. Genes: Q6T7C9, ES319_D12G149400v1 (A0A5J5NY14), ES319_D11G125300v1 (A0A5J5PCE6), ES319_D08G089400v1 (A0A5J5QB92), ES319_D04G135900v1 (A0A5J5RV93), ES319_D02G062600v1 (A0A5J5S985), ES319_D01G246700v1 (A0A5J5SSI3), ES319_A12G138600v1 (A0A5J5TDV4), ES319_A11G122800v1 (A0A5J5TLR7), ES319_A08G083500v1 (A0A5J5UNB2), ES319_A04G097800v1 (A0A5J5W457), ES319_A02G053700v1 (A0A5J5WL53), ES319_A01G231900v1 (A0A5J5X2L5)
